Porphyrin metabolism - Yersinia massiliensis
KEGG pathway yma00860
Organism: Yersinia massiliensis (Prokaryotes > Bacteria > Enterobacteria > Yersinia)
Genes are placed on KEGG's reference pathway by orthology. The organism may not use every step.
Class: Metabolism > Metabolism of cofactors and vitamins

Porphyrins are a group of chemical compounds with the backbone ring structure consisting of four linked pyrrole units. Metal complexes of porphyrins, as well as those of corrinoids with the one-carbon shorter ring structure, play important biological roles. They include iron-containing heme, magnesium-containing chlorophyll, nickel-containing coenzyme F430 and cobalt-containing cobamide (such as vitamin B12 coenzyme) as shown in this map.

Heme biosynthesis, plants and bacteria, glutamate => heme (module M00121, complete in this genome)
1) L-Glutamate => L-Glutamyl-tRNA(Glu). tRNA(Glu) + L-Glutamate + ATP <=> L-Glutamyl-tRNA(Glu) + Diphosphate + AMP (R05578, EC 6.1.1.17). Catalysed by glutamyl-tRNA synthetase: DA391_06495.
2) L-Glutamyl-tRNA(Glu) => (S)-4-Amino-5-oxopentanoate. L-Glutamyl-tRNA(Glu) + NADPH + H+ <=> (S)-4-Amino-5-oxopentanoate + tRNA(Glu) + NADP+ (R04109, EC 1.2.1.70). Catalysed by glutamyl-tRNA reductase: DA391_12370.
3) (S)-4-Amino-5-oxopentanoate => 5-Aminolevulinate. 5-Aminolevulinate <=> (S)-4-Amino-5-oxopentanoate (R02272, EC 5.4.3.8). Catalysed by glutamate-1-semialdehyde 2,1-aminomutase: hemL (DA391_18365).
4) 5-Aminolevulinate => Porphobilinogen. 2 5-Aminolevulinate <=> Porphobilinogen + 2 H2O (R00036, EC 4.2.1.24). Catalysed by porphobilinogen synthase: DA391_21530.
5) Porphobilinogen => Hydroxymethylbilane. 4 Porphobilinogen + H2O <=> Hydroxymethylbilane + 4 Ammonia (R00084, EC 2.5.1.61). Catalysed by hydroxymethylbilane synthase: DA391_21905.
6) Hydroxymethylbilane => Uroporphyrinogen III. Hydroxymethylbilane <=> Uroporphyrinogen III + H2O (R03165, EC 4.2.1.75). Catalysed by uroporphyrinogen-III synthase: DA391_21910.
7) Uroporphyrinogen III => Coproporphyrinogen III. Uroporphyrinogen III <=> Coproporphyrinogen III + 4 CO2 (R03197, EC 4.1.1.37). Catalysed by uroporphyrinogen decarboxylase: DA391_21330.
8) Coproporphyrinogen III => Protoporphyrinogen IX. Coproporphyrinogen III + Oxygen <=> Protoporphyrinogen IX + 2 CO2 + 2 H2O (R03220, EC 1.3.3.3). Catalysed by coproporphyrinogen III oxidase: DA391_06240. Alternatively: Coproporphyrinogen III + 2 S-Adenosyl-L-methionine <=> Protoporphyrinogen IX + 2 CO2 + 2 L-Methionine + 2 5'-Deoxyadenosine (R06895, EC 1.3.98.3). Catalysed by oxygen-independent coproporphyrinogen III oxidase: hemN (DA391_22790).
9) Protoporphyrinogen IX => Protoporphyrin. Protoporphyrinogen IX + 3 Quinone <=> Protoporphyrin + 3 Hydroquinone (R09489, EC 1.3.5.3). Catalysed by menaquinone-dependent protoporphyrinogen oxidase: DA391_21485.
10) Protoporphyrin => Heme. Protoporphyrin + Fe2+ <=> Heme + 2 H+ (R00310, EC 4.98.1.1). Catalysed by protoporphyrin/coproporphyrin ferrochelatase: DA391_16690.

Cobalamin biosynthesis, cobyrinate a,c-diamide => cobalamin (module M00122, complete in this genome)
1) Cob(II)yrinate a,c diamide => Adenosyl cobyrinate a,c diamide. 2 ATP + 2 Cob(II)yrinate a,c diamide + [Reduced NADPH---hemoprotein reductase] <=> 2 Triphosphate + 2 Adenosyl cobyrinate a,c diamide + [Oxidized NADPH---hemoprotein reductase] (R12184, EC 2.5.1.17). Catalysed by cob(I)alamin adenosyltransferase: cobO (DA391_10915).
2) Adenosyl cobyrinate a,c diamide => Adenosyl cobyrinate hexaamide. Adenosyl cobyrinate a,c diamide + 4 L-Glutamine + 4 ATP + 4 H2O <=> Adenosyl cobyrinate hexaamide + 4 L-Glutamate + 4 Orthophosphate + 4 ADP (R05225, EC 6.3.5.10). Catalysed by adenosylcobyric acid synthase: DA391_08245.
3) Adenosyl cobyrinate hexaamide => Adenosyl cobinamide. ATP + Adenosyl cobyrinate hexaamide + (R)-1-Aminopropan-2-ol <=> ADP + Orthophosphate + Adenosyl cobinamide (R07302, EC 6.3.1.10). Catalysed by adenosylcobinamide-phosphate synthase: DA391_08170.
4) Adenosyl cobinamide => Adenosyl cobinamide phosphate. Adenosyl cobinamide + ATP <=> Adenosyl cobinamide phosphate + ADP (R05221, EC 2.7.1.156). Catalysed by adenosylcobinamide kinase / adenosylcobinamide-phosphate guanylyltransferase: DA391_08250. Alternatively: Adenosyl cobinamide + GTP <=> Adenosyl cobinamide phosphate + GDP (R06558, EC 2.7.1.156). Catalysed by adenosylcobinamide kinase / adenosylcobinamide-phosphate guanylyltransferase: DA391_08250.
Alternative to steps 3-4: Adenosyl cobyrinate hexaamide => Adenosyl cobinamide phosphate. Adenosyl cobyrinate hexaamide + D-1-Aminopropan-2-ol O-phosphate + ATP <=> Adenosyl cobinamide phosphate + ADP + Orthophosphate (R06529, EC 6.3.1.10). Catalysed by adenosylcobinamide-phosphate synthase: DA391_08170.
5) Adenosyl cobinamide phosphate => Adenosine-GDP-cobinamide. Adenosyl cobinamide phosphate + GTP <=> Adenosine-GDP-cobinamide + Diphosphate (R05222, EC 2.7.7.62). Catalysed by adenosylcobinamide kinase / adenosylcobinamide-phosphate guanylyltransferase: DA391_08250.
6) New starting compound: Dimethylbenzimidazole => N1-(5-Phospho-alpha-D-ribosyl)-5,6-dimethylbenzimidazole. Nicotinate D-ribonucleotide + Dimethylbenzimidazole <=> Nicotinate + N1-(5-Phospho-alpha-D-ribosyl)-5,6-dimethylbenzimidazole + H+ (R04148, EC 2.4.2.21). Catalysed by nicotinate-nucleotide--dimethylbenzimidazole phosphoribosyltransferase: cobT (DA391_08265).
7) N1-(5-Phospho-alpha-D-ribosyl)-5,6-dimethylbenzimidazole => alpha-Ribazole. N1-(5-Phospho-alpha-D-ribosyl)-5,6-dimethylbenzimidazole + H2O <=> alpha-Ribazole + Orthophosphate (R04594, EC 3.1.3.73). Catalysed by alpha-ribazole phosphatase: DA391_08260.
8) Adenosine-GDP-cobinamide + alpha-Ribazole => Cobamide coenzyme. Cobamide coenzyme + GMP <=> Adenosine-GDP-cobinamide + alpha-Ribazole (R05223, EC 2.7.8.26). Catalysed by adenosylcobinamide-GDP ribazoletransferase: DA391_08255.

Siroheme biosynthesis, glutamyl-tRNA => siroheme (module M00846, complete in this genome)
1) L-Glutamyl-tRNA(Glu) => (S)-4-Amino-5-oxopentanoate. Reaction R04109 (DA391_12370), as in step 2 of module M00121.
2) (S)-4-Amino-5-oxopentanoate => 5-Aminolevulinate. Reaction R02272 (hemL), as in step 3 of module M00121.
3) 5-Aminolevulinate => Porphobilinogen. Reaction R00036 (DA391_21530), as in step 4 of module M00121.
4) Porphobilinogen => Hydroxymethylbilane. Reaction R00084 (DA391_21905), as in step 5 of module M00121.
5) Hydroxymethylbilane => Uroporphyrinogen III. Reaction R03165 (DA391_21910), as in step 6 of module M00121.
6) Uroporphyrinogen III => Precorrin 2. 2 S-Adenosyl-L-methionine + Uroporphyrinogen III <=> 2 S-Adenosyl-L-homocysteine + Precorrin 2 (R03194, EC 2.1.1.107). Catalysed by uroporphyrin-III C-methyltransferase / precorrin-2 dehydrogenase / sirohydrochlorin ferrochelatase: cobA (DA391_00950), cobA (DA391_18250); uroporphyrin-III C-methyltransferase: cobA (DA391_08050); uroporphyrin-III C-methyltransferase: DA391_21915.
7) Precorrin 2 => Sirohydrochlorin. Precorrin 2 + NAD+ <=> Sirohydrochlorin + NADH + H+ (R03947, EC 1.3.1.76). Catalysed by uroporphyrin-III C-methyltransferase / precorrin-2 dehydrogenase / sirohydrochlorin ferrochelatase: cobA.
8) Sirohydrochlorin => Siroheme. Siroheme + 2 H+ <=> Fe2+ + Sirohydrochlorin (R02864, EC 4.99.1.4). Catalysed by uroporphyrin-III C-methyltransferase / precorrin-2 dehydrogenase / sirohydrochlorin ferrochelatase: cobA.

Cobalamin biosynthesis, anaerobic, uroporphyrinogen III => sirohydrochlorin => cobyrinate a,c-diamide (module M00924, partly present)
1) Uroporphyrinogen III => Precorrin 2. Reaction R03194 (cobA, DA391_21915), as in step 6 of module M00846.
2) Precorrin 2 => Sirohydrochlorin. Reaction R03947 (cobA), as in step 7 of module M00846.
3) Sirohydrochlorin => Cobalt-sirohydrochlorin. Sirohydrochlorin + Cobalt ion <=> Cobalt-sirohydrochlorin + 2 H+ (R05807, EC 4.99.1.3). Catalysed by sirohydrochlorin cobaltochelatase: DA391_08215.
4) Cobalt-sirohydrochlorin => Cobalt-factor III. Cobalt-sirohydrochlorin + S-Adenosyl-L-methionine <=> Cobalt-factor III + S-Adenosyl-L-homocysteine (R05808, EC 2.1.1.151). Catalysed by precorrin-2/cobalt-factor-2 C20-methyltransferase: DA391_08220.
5) Cobalt-factor III => Cobalt-precorrin 4. S-Adenosyl-L-methionine + Cobalt-factor III + Reduced acceptor <=> S-Adenosyl-L-homocysteine + Cobalt-precorrin 4 + Acceptor (R11580, EC 2.1.1.272). Catalysed by precorrin-3B C17-methyltransferase / cobalt-factor III methyltransferase: cobJ (DA391_08205).
6) Cobalt-precorrin 4 => Cobalt-precorrin 5A. Cobalt-precorrin 4 + S-Adenosyl-L-methionine <=> Cobalt-precorrin 5A + S-Adenosyl-L-homocysteine (R05810, EC 2.1.1.271). Catalysed by precorrin-4/cobalt-precorrin-4 C11-methyltransferase: cbiF (DA391_08195).
7) Cobalt-precorrin 5A => Cobalt-precorrin 5B. Cobalt-precorrin 5A + H2O <=> Cobalt-precorrin 5B + Acetaldehyde (R07772, EC 3.7.1.12). Catalysed by cobalt-precorrin 5A hydrolase: cbiG (DA391_08200).
8) Cobalt-precorrin 5B => Cobalt-precorrin 6. Cobalt-precorrin 5B + S-Adenosyl-L-methionine <=> Cobalt-precorrin 6 + S-Adenosyl-L-homocysteine (R07773, EC 2.1.1.195). Catalysed by cobalt-precorrin-5B (C1)-methyltransferase: cbiD (DA391_08180).
9) Cobalt-precorrin 6 => Cobalt-dihydro-precorrin 6. Cobalt-precorrin 6 + NADH + H+ <=> Cobalt-dihydro-precorrin 6 + NAD+ (R05812, EC 1.3.1.106). Catalysed by precorrin-6A/cobalt-precorrin-6A reductase: DA391_08210.
10) Cobalt-dihydro-precorrin 6 => Cobalt-precorrin 7. Cobalt-dihydro-precorrin 6 + S-Adenosyl-L-methionine <=> Cobalt-precorrin 7 + S-Adenosyl-L-homocysteine + CO2 (R07774, EC 2.1.1.196). Catalysed by cobalt-precorrin-6B (C15)-methyltransferase: DA391_08190.
11) Cobalt-precorrin 7 => Cobalt-precorrin 8. Cobalt-precorrin 7 + S-Adenosyl-L-methionine <=> Cobalt-precorrin 8 + S-Adenosyl-L-homocysteine (R07775, EC 2.1.1.289). Catalysed by cobalt-precorrin-7 (C5)-methyltransferase: DA391_08185.
12) Cobalt-precorrin 8 <=> Cobyrinate (R05814, EC 5.4.99.60). Catalysed by precorrin-8X/cobalt-precorrin-8 methylmutase: DA391_08175.
13) Cobyrinate => Cob(II)yrinate a,c diamide. Cobyrinate + 2 L-Glutamine + 2 ATP + 2 H2O <=> Cob(II)yrinate a,c diamide + 2 L-Glutamate + 2 ADP + 2 Orthophosphate (R05815, EC 6.3.5.11). Catalysed by cobyrinic acid a,c-diamide synthase: DA391_08165.

Cobalamin biosynthesis, aerobic, uroporphyrinogen III => precorrin 2 => cobyrinate a,c-diamide (module M00925, partly present)
1) Uroporphyrinogen III => Precorrin 2. Reaction R03194 (cobA, DA391_21915), as in step 6 of module M00846.
2) Precorrin 2 => Precorrin 3A. S-Adenosyl-L-methionine + Precorrin 2 <=> S-Adenosyl-L-homocysteine + Precorrin 3A + H+ (R03948, EC 2.1.1.130). Catalysed by precorrin-2/cobalt-factor-2 C20-methyltransferase: DA391_08220.
3) Precorrin 3A => Precorrin 3B. Reaction R05217. No gene is listed for this step.
4) Precorrin 3B => Precorrin 4. S-Adenosyl-L-methionine + Precorrin 3B <=> S-Adenosyl-L-homocysteine + Precorrin 4 (R05180, EC 2.1.1.131). Catalysed by precorrin-3B C17-methyltransferase / cobalt-factor III methyltransferase: cobJ.
5) Precorrin 4 => Precorrin 5. S-Adenosyl-L-methionine + Precorrin 4 <=> S-Adenosyl-L-homocysteine + Precorrin 5 (R05181, EC 2.1.1.133). Catalysed by precorrin-4/cobalt-precorrin-4 C11-methyltransferase: cbiF.
6) Precorrin 5 => Precorrin 6X. Reaction R05219. No gene is listed for this step.
7) Precorrin 6X => Precorrin 6Y. Precorrin 6Y + NADP+ <=> Precorrin 6X + NADPH + H+ (R05150, EC 1.3.1.54). Catalysed by precorrin-6A/cobalt-precorrin-6A reductase: DA391_08210.
8) Precorrin 6Y => Precorrin 8X. Reaction R05149. No gene is listed for this step.
9) Precorrin 8X <=> Hydrogenobyrinate (R05177, EC 5.4.99.61). Catalysed by precorrin-8X/cobalt-precorrin-8 methylmutase: DA391_08175.
10) Hydrogenobyrinate => Hydrogenobyrinate a,c diamide. Hydrogenobyrinate + 2 L-Glutamine + 2 ATP + 2 H2O <=> Hydrogenobyrinate a,c diamide + 2 Orthophosphate + 2 L-Glutamate + 2 ADP (R05224, EC 6.3.5.9). Catalysed by cobyrinic acid a,c-diamide synthase: DA391_08165.
11) Hydrogenobyrinate a,c diamide => Cob(II)yrinate a,c diamide. Reaction R05227. No gene is listed for this step.

Further reactions
Coproporphyrin III => Fe-coproporphyrin III. Fe-coproporphyrin III + 2 H+ <=> Coproporphyrin III + Fe2+ (R11329, EC 4.99.1.9). Catalysed by protoporphyrin/coproporphyrin ferrochelatase: DA391_16690.
Cob(I)yrinate a,c diamide => Adenosyl cobyrinate a,c diamide. Cob(I)yrinate a,c diamide + ATP <=> Adenosyl cobyrinate a,c diamide + Triphosphate (R05220, EC 2.5.1.17). Catalysed by cob(I)alamin adenosyltransferase: cobO.
Uroporphyrinogen I => Coproporphyrinogen I. Uroporphyrinogen I <=> Coproporphyrinogen I + 4 CO2 (R04972, EC 4.1.1.37). Catalysed by uroporphyrinogen decarboxylase: DA391_21330.
Fe2+ => Fe3+. Oxygen + 4 Fe2+ + 4 H+ <=> 4 Fe3+ + 2 H2O (R00078, EC 1.16.3.1). Catalysed by bacterioferritin: DA391_01220.
Heme => Heme O. Heme + H2O + trans,trans-Farnesyl diphosphate <=> Heme O + Diphosphate (R07411, EC 2.5.1.141). Catalysed by heme o synthase: DA391_16985.
Cob(I)alamin => Cobamide coenzyme. ATP + Cob(I)alamin <=> Triphosphate + Cobamide coenzyme (R01492, EC 2.5.1.17). Catalysed by cob(I)alamin adenosyltransferase: cobO.
L-Threonine => L-Threonine O-3-phosphate. L-Threonine + ATP <=> L-Threonine O-3-phosphate + ADP (R06531, EC 2.7.1.177). Catalysed by L-threonine kinase: DA391_08040.
L-Threonine O-3-phosphate => D-1-Aminopropan-2-ol O-phosphate. L-Threonine O-3-phosphate <=> D-1-Aminopropan-2-ol O-phosphate + CO2 (R06530, EC 4.1.1.81). Catalysed by threonine-phosphate decarboxylase: DA391_08045.
Cobinamide => Adenosyl cobinamide. ATP + Cobinamide <=> Triphosphate + Adenosyl cobinamide (R07268, EC 2.5.1.17). Catalysed by cob(I)alamin adenosyltransferase: cobO.

Modules complete in this genome
Heme biosynthesis, plants and bacteria, glutamate => heme (M00121)
Cobalamin biosynthesis, cobyrinate a,c-diamide => cobalamin (M00122)
Siroheme biosynthesis, glutamyl-tRNA => siroheme (M00846)
